Organism: Nitrincola lacisaponensis. Proteins placed by automatic annotation (unreviewed entries).

Sub-pathway: acetyl-CoA from acetate
Step 1 of 2: acetate kinase (EC 2.7.2.1). Genes: ackA (ADINL_1997, A0A063XZM9)
  acetate + ATP = acetyl phosphate + ADP [RHEA:11352]

Pathway: acetyl-CoA biosynthesis (metabolic intermediate biosynthesis) in Nitrincola lacisaponensis.
